Pathway: Basal transcription factors - Vollenhovia emeryi
KEGG pathway vem03022
Organism: Vollenhovia emeryi (Eukaryotes > Animals > Insects > Hymenoptera)
The steps and any description are KEGG's general ones. This genome's genes are matched to them by orthology.
Class: Genetic Information Processing > Transcription

Genes
- Cdk7 (105564064): cyclin-dependent kinase 7 [K02202; EC 2.7.11.22, 2.7.11.23]
- TfIIA-L (105561188): transcription initiation factor TFIIA large subunit [K03122]
- TfIIA-S (105568305): transcription initiation factor TFIIA small subunit [K03123]
- TfIIB (105567165): transcription initiation factor TFIIB [K03124]
- Taf1 (105557903): transcription initiation factor TFIID subunit 1 [K03125; EC 2.3.1.48, 2.7.11.1]
- Taf12 (105559119): transcription initiation factor TFIID subunit 12 [K03126]
- Taf13 (105565131): transcription initiation factor TFIID subunit 13 [K03127]
- Taf2 (105564219): transcription initiation factor TFIID subunit 2 [K03128]
- Taf4 (105565021): transcription initiation factor TFIID subunit 4 [K03129]
- Taf5 (105567065): transcription initiation factor TFIID subunit 5 [K03130]
- 105563141: uncharacterized protein LOC105563141 [K03131]
- Taf7 (105564804): transcription initiation factor TFIID subunit 7 [K03132]
- Taf9 (105559183): transcription initiation factor TFIID subunit 9B [K03133]
- 105563728: transcription initiation factor TFIID subunit 10 [K03134]
- Taf11 (105565374): transcription initiation factor TFIID subunit 11 [K03135]
- TfIIEalpha (105564861): transcription initiation factor TFIIE subunit alpha [K03136]
- TfIIEbeta (105567122): transcription initiation factor TFIIE subunit beta [K03137]
- TfIIFalpha (105559363): transcription initiation factor TFIIF subunit alpha [K03138]
- TfIIFbeta (105556927): transcription initiation factor TFIIF subunit beta [K03139; EC 5.6.2.-]
- Tfb1 (105563316): general transcription factor IIH subunit 1 [K03141]
- Ssl1 (105561961): general transcription factor IIH subunit 2 [K03142]
- Tfb4 (105568420): general transcription factor IIH subunit 3 isoform X1 [K03143]
- mrn (105561593): general transcription factor IIH subunit 4 [K03144]
- CycH (105564396): cyclin-H isoform X1 [K06634]
- Mat1 (105565124): CDK-activating kinase assembly factor MAT1 [K10842]
- hay (105568255): DNA excision repair protein haywire [K10843; EC 5.6.2.4]
- Xpd (105559310): TFIIH basal transcription factor complex helicase XPD subunit [K10844; EC 5.6.2.3]
- Tfb5 (105565246): general transcription factor IIH subunit 5 [K10845]
- Taf8 (105565216): transcription initiation factor TFIID subunit 8 [K14649]
- Taf3 (105561614): transcription initiation factor TFIID subunit 3 [K14650]
